Organism: Abyssalbus ytuae MT3330, genome GCF_022807975.1 (Bacteroidota); 3 of 7 orthologous groups of one pathway present.

- NrdD, Anaerobic ribonucleoside-triphosphate reductase (COG1328; EC 1.1.98.6): MQE35_RS05285 (WP_255845319.1, 610 aa), MQE35_RS12980 (WP_255841866.1, 424 aa)
- Dut, dUTP pyrophosphatase (dUTPase) (COG0756; EC 3.6.1.23): MQE35_RS09740 (WP_255841166.1, 144 aa)
- ThyA, Thymidylate synthase (COG0207; EC 2.1.1.45): MQE35_RS06115 (WP_255845483.1, 274 aa)
Not found in this genome: Dcd (COG0717), Dut2 (COG4508), ThyX (COG1351), Tmk (COG0125)

Pathway or system: Thymidylate biosynthesis.
